MapMan bin: Cell cycle > organelle machineries > DNA replication > DNA gyrase complex > subunit B
Species: Cyanidioschyzon merolae
Database: MapMan bin assignment (Mercator4 X4, Ensembl Plants 39)
Identifier: 13.5.1.3.2
Parent bin: Cell cycle > organelle machineries > DNA replication > DNA gyrase complex

Genes assigned to this bin (1):
- CYME_CMH166C (DNA gyrase subunit B)
